Organism: Capsella grandiflora
Source: PlantRegMap
Method: promoter motif matches that lie in conserved elements or pass the FunTFBS conservation filter

Targets with a functional binding site (FunTFBS) (53):
Cagra.0003s0001, Cagra.0114s0052, Cagra.0134s0006, Cagra.0244s0005, Cagra.0342s0027, Cagra.0402s0049, Cagra.0434s0044, Cagra.0454s0002, Cagra.0569s0017, Cagra.0612s0101, Cagra.0684s0004, Cagra.0684s0032, Cagra.0716s0052, Cagra.0779s0013, Cagra.0888s0033, Cagra.0891s0060, Cagra.0891s0061, Cagra.0926s0048, Cagra.0993s0103, Cagra.1062s0061, Cagra.1111s0008, Cagra.11502s0011, Cagra.1209s0011, Cagra.12113s0007, Cagra.1268s0031,
Cagra.1472s0015, Cagra.1475s0005, Cagra.1562s0019, Cagra.1671s0360, Cagra.1735s0007, Cagra.1889s0009, Cagra.1914s0017, Cagra.2007s0011, Cagra.2238s0067, Cagra.2238s0068, Cagra.2440s0005, Cagra.2471s0025, Cagra.2515s0025, Cagra.2515s0026, Cagra.2564s0020, Cagra.2636s0021, Cagra.2969s0006, Cagra.3364s0005, Cagra.3364s0015, Cagra.3501s0011, Cagra.3501s0168, Cagra.3519s0031, Cagra.3542s0012, Cagra.3704s0005, Cagra.4348s0003,
Cagra.6254s0028, Cagra.6777s0019, Cagra.7458s0001

Targets with a motif in a conserved element (174):
Cagra.0179s0044, Cagra.2968s0019, Cagra.6845s0031, Cagra.2515s0031, Cagra.2622s0041, Cagra.3706s0051, Cagra.1664s0001, Cagra.0612s0071, Cagra.3166s0039, Cagra.2418s0015, Cagra.0076s0004, Cagra.0380s0062, Cagra.0487s0014, Cagra.16435s0006, Cagra.6745s0011, Cagra.0568s0014, Cagra.0779s0012, Cagra.3954s0016, Cagra.0635s0013, Cagra.1365s0083, Cagra.0259s0015, Cagra.1226s0098, Cagra.6943s0020, Cagra.0876s0009, Cagra.1725s0098,
Cagra.0876s0006, Cagra.3706s0052, Cagra.3166s0005, Cagra.5414s0063, Cagra.1361s0026, Cagra.1189s0027, Cagra.1225s0042, Cagra.2374s0058, Cagra.3343s0005, Cagra.0594s0014, Cagra.1968s0019, Cagra.0003s0028, Cagra.3501s0019, Cagra.0666s0023, Cagra.1952s0031, Cagra.1968s0020, Cagra.1597s0010, Cagra.2007s0007, Cagra.5323s0006, Cagra.4153s0014, Cagra.2238s0080, Cagra.4169s0015, Cagra.2026s0013, Cagra.0605s0036, Cagra.6952s0014,
Cagra.3364s0001, Cagra.21079s0004, Cagra.1301s0012, Cagra.0147s0022, Cagra.2991s0007, Cagra.1914s0014, Cagra.1629s0059, Cagra.1721s0002, Cagra.5118s0018, Cagra.16070s0002, Cagra.12113s0009, Cagra.12562s0002, Cagra.2111s0001, Cagra.2925s0022, Cagra.2248s0010, Cagra.0635s0044, Cagra.1517s0014, Cagra.0016s0001, Cagra.3126s0011, Cagra.0147s0030, Cagra.0799s0015, Cagra.1508s0133, Cagra.0086s0008, Cagra.0622s0005, Cagra.0716s0070,
Cagra.0050s0058, Cagra.1642s0026, Cagra.1080s0001, Cagra.0649s0002, Cagra.1968s0105, Cagra.1742s0024, Cagra.8407s0001, Cagra.3182s0003, Cagra.0844s0035, Cagra.1981s0044, Cagra.5494s0015, Cagra.0568s0054, Cagra.8452s0006, Cagra.7250s0006, Cagra.0179s0020, Cagra.1671s0074, Cagra.2564s0002, Cagra.10840s0016, Cagra.1725s0099, Cagra.8874s0013, Cagra.1418s0001, Cagra.3134s0010, Cagra.1725s0097, Cagra.0635s0032, Cagra.1642s0025,
Cagra.1262s0037, Cagra.1150s0032, Cagra.1511s0001, Cagra.1262s0038, Cagra.0568s0212, Cagra.1317s0018, Cagra.0487s0008, Cagra.0334s0023, Cagra.0084s0025, Cagra.0570s0019, Cagra.7254s0018, Cagra.4247s0014, Cagra.3790s0009, Cagra.1957s0005, Cagra.2369s0002, Cagra.4031s0035, Cagra.1504s0028, Cagra.0993s0010, Cagra.2471s0012, Cagra.2471s0055, Cagra.1317s0068, Cagra.2905s0006, Cagra.15822s0004, Cagra.0993s0069, Cagra.6845s0066,
Cagra.3501s0149, Cagra.0086s0004, Cagra.1317s0067, Cagra.0594s0013, Cagra.0301s0024, Cagra.1517s0004, Cagra.12696s0003, Cagra.7055s0009, Cagra.1632s0029, Cagra.3126s0003, Cagra.0612s0091, Cagra.0578s0078, Cagra.3285s0014, Cagra.1317s0061, Cagra.2622s0003, Cagra.1968s0026, Cagra.21986s0008, Cagra.0568s0055, Cagra.2098s0029, Cagra.4093s0003, Cagra.4686s0007, Cagra.2492s0001, Cagra.13365s0002, Cagra.1658s0001, Cagra.0891s0070,
Cagra.3467s0049, Cagra.24523s0002, Cagra.0084s0055, Cagra.3807s0031, Cagra.2495s0002, Cagra.0179s0021, Cagra.1961s0063, Cagra.1742s0001, Cagra.0179s0043, Cagra.1226s0100, Cagra.3527s0017, Cagra.2310s0012, Cagra.1629s0011, Cagra.5017s0014, Cagra.0050s0056, Cagra.3181s0022, Cagra.0876s0036, Cagra.3285s0015, Cagra.1226s0001, Cagra.1961s0079, Cagra.16630s0008, Cagra.0887s0005, Cagra.0612s0102, Cagra.0578s0009

Regulon: Cagra.5478s0006 targets
